Folate biosynthesis - Candidatus Pantoea carbekii US
KEGG pathway pck00790
Organism: Candidatus Pantoea carbekii US (Prokaryotes > Bacteria > Enterobacteria > Pantoea)
The steps and any description are KEGG's general ones. This genome's genes are matched to them by orthology.
Class: Metabolism > Metabolism of cofactors and vitamins

## PreQ1 biosynthesis, GTP => 7-Aminomethyl-7-deazaguanine (module M00988, complete in this genome)
Step 1: GTP => Formamidopyrimidine nucleoside triphosphate. GTP + H2O <=> Formamidopyrimidine nucleoside triphosphate (R00428, EC 3.5.4.16). Catalysed by GTP cyclohydrolase IA: BMSBPS_0189.
Step 2: Formamidopyrimidine nucleoside triphosphate => 2,5-Diaminopyrimidine nucleoside triphosphate. Formamidopyrimidine nucleoside triphosphate + H2O <=> 2,5-Diaminopyrimidine nucleoside triphosphate + Formate (R05046, EC 3.5.4.16). Catalysed by GTP cyclohydrolase IA: BMSBPS_0189.
Step 3: 2,5-Diaminopyrimidine nucleoside triphosphate <=> 2,5-Diamino-6-(5'-triphosphoryl-3',4'-trihydroxy-2'-oxopentyl)-amino-4-oxopyrimidine (R05048, EC 3.5.4.16). Catalysed by GTP cyclohydrolase IA: BMSBPS_0189.
Step 4: 2,5-Diamino-6-(5'-triphosphoryl-3',4'-trihydroxy-2'-oxopentyl)-amino-4-oxopyrimidine => 7,8-Dihydroneopterin 3'-triphosphate. 7,8-Dihydroneopterin 3'-triphosphate + H2O <=> 2,5-Diamino-6-(5'-triphosphoryl-3',4'-trihydroxy-2'-oxopentyl)-amino-4-oxopyrimidine (R04639, EC 3.5.4.16). Catalysed by GTP cyclohydrolase IA: BMSBPS_0189.
Step 5: 7,8-Dihydroneopterin 3'-triphosphate => 6-Carboxy-5,6,7,8-tetrahydropterin. 7,8-Dihydroneopterin 3'-triphosphate + H2O <=> 6-Carboxy-5,6,7,8-tetrahydropterin + Acetaldehyde + Triphosphate (R09959, EC 4.1.2.50). Catalysed by 6-pyruvoyltetrahydropterin/6-carboxytetrahydropterin synthase: BMSBPS_0629.
Step 6: 6-Carboxy-5,6,7,8-tetrahydropterin => 7-Carboxy-7-carbaguanine. 6-Carboxy-5,6,7,8-tetrahydropterin <=> 7-Carboxy-7-carbaguanine + Ammonia (R10002, EC 4.3.99.3). Catalysed by 7-carboxy-7-deazaguanine synthase: BMSBPS_0628.
Step 7: 7-Carboxy-7-carbaguanine => 7-Cyano-7-carbaguanine. 2 ATP + Ammonia + 7-Carboxy-7-carbaguanine <=> 2 AMP + 2 Diphosphate + 7-Cyano-7-carbaguanine (R09978, EC 6.3.4.20). Catalysed by 7-cyano-7-deazaguanine synthase: BMSBPS_0422.
Step 8: 7-Cyano-7-carbaguanine => 7-Aminomethyl-7-carbaguanine. 7-Aminomethyl-7-carbaguanine + 2 NADP+ <=> 7-Cyano-7-carbaguanine + 2 NADPH + 2 H+ (R07605, EC 1.7.1.13). Catalysed by 7-cyano-7-deazaguanine reductase: BMSBPS_0622.

## Tetrahydrofolate biosynthesis, GTP => THF (module M00126, partly present)
Step 1: GTP => Formamidopyrimidine nucleoside triphosphate. Reaction R00428 (BMSBPS_0189), as in step 1 of module M00988.
Step 2: Formamidopyrimidine nucleoside triphosphate => 2,5-Diaminopyrimidine nucleoside triphosphate. Reaction R05046 (BMSBPS_0189), as in step 2 of module M00988.
Step 3: 2,5-Diaminopyrimidine nucleoside triphosphate => 2,5-Diamino-6-(5'-triphosphoryl-3',4'-trihydroxy-2'-oxopentyl)-amino-4-oxopyrimidine. Reaction R05048 (BMSBPS_0189), as in step 3 of module M00988.
Step 4: 2,5-Diamino-6-(5'-triphosphoryl-3',4'-trihydroxy-2'-oxopentyl)-amino-4-oxopyrimidine => 7,8-Dihydroneopterin 3'-triphosphate. Reaction R04639 (BMSBPS_0189), as in step 4 of module M00988.
Step 5: 7,8-Dihydroneopterin 3'-triphosphate => Dihydroneopterin phosphate. Reaction R04638. No gene is listed for this step.
Step 6: Dihydroneopterin phosphate => 7,8-Dihydroneopterin. Reaction R04621. No gene is listed for this step.
Step 7: 7,8-Dihydroneopterin => 6-(Hydroxymethyl)-7,8-dihydropterin. 7,8-Dihydroneopterin <=> Glycolaldehyde + 6-(Hydroxymethyl)-7,8-dihydropterin (R03504, EC 4.1.2.25). Catalysed by 7,8-dihydroneopterin aldolase/epimerase/oxygenase: BMSBPS_0777.
Step 8: 6-(Hydroxymethyl)-7,8-dihydropterin => 6-Hydroxymethyl-7,8-dihydropterin diphosphate. ATP + 6-(Hydroxymethyl)-7,8-dihydropterin <=> AMP + 6-Hydroxymethyl-7,8-dihydropterin diphosphate (R03503, EC 2.7.6.3). Catalysed by 2-amino-4-hydroxy-6-hydroxymethyldihydropteridine diphosphokinase: BMSBPS_0082.
Step 9: From the product of step 7: 6-(Hydroxymethyl)-7,8-dihydropterin => Dihydropteroate. 6-(Hydroxymethyl)-7,8-dihydropterin + 4-Aminobenzoate <=> Dihydropteroate + H2O (R03066, EC 2.5.1.15). Catalysed by dihydropteroate synthase: folP (BMSBPS_0836).
Step 10: From the product of step 8: 6-Hydroxymethyl-7,8-dihydropterin diphosphate => Dihydropteroate. 6-Hydroxymethyl-7,8-dihydropterin diphosphate + 4-Aminobenzoate <=> Diphosphate + Dihydropteroate (R03067, EC 2.5.1.15). Catalysed by dihydropteroate synthase: folP.
Step 11: Dihydropteroate => Dihydrofolate. ATP + Dihydropteroate + L-Glutamate <=> ADP + Orthophosphate + Dihydrofolate (R02237, EC 6.3.2.12, 6.3.2.17). Catalysed by dihydrofolate synthase / folylpolyglutamate synthase: BMSBPS_0164.
Step 12: Dihydrofolate <=> Tetrahydrofolate. Tetrahydrofolate + NAD+ <=> Dihydrofolate + NADH + H+ (R00936, EC 1.5.1.3). Catalysed by dihydrofolate reductase: BMSBPS_0121. Alternatively: Tetrahydrofolate + NADP+ <=> Dihydrofolate + NADPH + H+ (R00939, EC 1.5.1.3). Catalysed by dihydrofolate reductase: BMSBPS_0121.

## Molybdenum cofactor biosynthesis, GTP => molybdenum cofactor (module M00880, partly present)
Step 1: GTP => (8S)-3',8-Cyclo-7,8-dihydroguanosine 5'-triphosphate. Reaction R09394. No gene is listed for this step.
Step 2: (8S)-3',8-Cyclo-7,8-dihydroguanosine 5'-triphosphate => Precursor Z. Reaction R11372. No gene is listed for this step.
Step 3: Precursor Z => Molybdopterin. Precursor Z + 2 Thiocarboxy-[sulfur-carrier protein] <=> Molybdopterin + 2 Sulfur-carrier protein (R09395, EC 2.8.1.12). Catalysed by molybdopterin synthase catalytic subunit: BMSBPS_0372.
Step 4: Molybdopterin => Adenylated molybdopterin. ATP + Molybdopterin <=> Diphosphate + Adenylated molybdopterin (R09726, EC 2.7.7.75). Catalysed by molybdopterin adenylyltransferase: BMSBPS_0132.
Step 5: Adenylated molybdopterin => Molybdoenzyme molybdenum cofactor. Adenylated molybdopterin + Molybdate <=> Molybdoenzyme molybdenum cofactor + AMP + H2O (R09735, EC 2.10.1.1). Catalysed by molybdopterin molybdotransferase: BMSBPS_0363.

## Further reactions
GTP => 2,5-Diamino-6-(5-phospho-D-ribosylamino)pyrimidin-4(3H)-one. GTP + 4 H2O <=> Formate + 2,5-Diamino-6-(5-phospho-D-ribosylamino)pyrimidin-4(3H)-one + 2 Orthophosphate (R00425, EC 3.5.4.25). Catalysed by GTP cyclohydrolase II: BMSBPS_0258.
7,8-Dihydroneopterin 3'-triphosphate => 6-Pyruvoyltetrahydropterin. 7,8-Dihydroneopterin 3'-triphosphate <=> 6-Pyruvoyltetrahydropterin + Triphosphate (R04286, EC 4.2.3.12). Catalysed by 6-pyruvoyltetrahydropterin/6-carboxytetrahydropterin synthase: BMSBPS_0629.
7,8-Dihydroneopterin => 7,8-Dihydroxanthopterin. 7,8-Dihydroneopterin + Oxygen <=> 7,8-Dihydroxanthopterin + Formate + Glycolaldehyde (R11037, EC 1.13.11.81). Catalysed by 7,8-dihydroneopterin aldolase/epimerase/oxygenase: BMSBPS_0777.
7,8-Dihydroneopterin <=> 7,8-Dihydromonapterin (R11073, EC 5.1.99.8). Catalysed by 7,8-dihydroneopterin aldolase/epimerase/oxygenase: BMSBPS_0777.
Dihydrofolate <=> Folate. Dihydrofolate + NAD+ <=> Folate + NADH + H+ (R02235, EC 1.5.1.3). Catalysed by dihydrofolate reductase: BMSBPS_0121.
Folate => Tetrahydrofolate. Tetrahydrofolate + 2 NAD+ <=> Folate + 2 NADH + 2 H+ (R00937, EC 1.5.1.3). Catalysed by dihydrofolate reductase: BMSBPS_0121.
Tetrahydrofolate <=> THF-L-glutamate. ATP + Tetrahydrofolate + L-Glutamate <=> ADP + Orthophosphate + THF-L-glutamate (R00942, EC 6.3.2.17). Catalysed by dihydrofolate synthase / folylpolyglutamate synthase: BMSBPS_0164.
Folate => Tetrahydrofolate. Tetrahydrofolate + 2 NADP+ <=> Folate + 2 NADPH + 2 H+ (R00940, EC 1.5.1.3). Catalysed by dihydrofolate reductase: BMSBPS_0121.
Dihydrofolate <=> Folate. Dihydrofolate + NADP+ <=> Folate + NADPH + H+ (R02236, EC 1.5.1.3). Catalysed by dihydrofolate reductase: BMSBPS_0121.
7,8-Dihydrobiopterin => Tetrahydrobiopterin. Tetrahydrobiopterin + NADP+ <=> 7,8-Dihydrobiopterin + NADPH + H+ (R11765, EC 1.5.1.3). Catalysed by dihydrofolate reductase: BMSBPS_0121.
Molybdoenzyme molybdenum cofactor => Guanylyl molybdenum cofactor. Molybdoenzyme molybdenum cofactor + GTP <=> Guanylyl molybdenum cofactor + Diphosphate (R11581, EC 2.7.7.77). Catalysed by molybdenum cofactor guanylyltransferase: BMSBPS_0054.
Chorismate => 4-Amino-4-deoxychorismate. Chorismate + L-Glutamine <=> 4-Amino-4-deoxychorismate + L-Glutamate (R01716, EC 2.6.1.85). Catalysed by para-aminobenzoate synthetase component II: BMSBPS_0683; para-aminobenzoate synthetase component I: BMSBPS_0235.
4-Amino-4-deoxychorismate => 4-Aminobenzoate. 4-Amino-4-deoxychorismate <=> 4-Aminobenzoate + Pyruvate (R05553, EC 4.1.3.38). Catalysed by 4-amino-4-deoxychorismate lyase: BMSBPS_0316.
THF-polyglutamate <=> THF-polyglutamate. ATP + THF-polyglutamate(n) + L-Glutamate <=> ADP + Orthophosphate + THF-polyglutamate(n+1) (R04241, EC 6.3.2.17). Catalysed by dihydrofolate synthase / folylpolyglutamate synthase: BMSBPS_0164.

## Modules complete in this genome
PreQ1 biosynthesis, GTP => 7-Aminomethyl-7-deazaguanine (M00988)
